Candidatus Blochmanniella camponoti C-056

Carbohydrate-active enzymes of this genome, by CAZy family (locus or protein name [GenBank protein]).
Taxonomy ID: 108080
Lineage: cellular organisms; Bacteria; Pseudomonadati; Pseudomonadota; Gammaproteobacteria; Enterobacterales; Enterobacteriaceae; Enterobacteriaceae incertae sedis; ant, tsetse, mealybug, aphid, etc. endosymbionts; ant endosymbionts; Candidatus Blochmanniella
Glycoside Hydrolases (GH) in 1 proteins; GlycosylTransferases (GT) in 8 proteins; Carbohydrate Esterases (CE) in 2 proteins; Carbohydrate-Binding Modules (CBM) in 1 proteins

GH23
  M9399_01275 [URJ27148.1]
GT9
  M9399_00115 (WaaF) [URJ26963.1]
  M9399_00110 (WaaC) [URJ26962.1]
GT19
  M9399_01825 (LpxB) [URJ26695.1]
GT28
  M9399_02550 (MurG) [URJ26814.1]
GT30
  M9399_00105 (WaaA) [URJ26961.1]
GT51
  M9399_02485 (MrcB) [URJ27253.1]
GT119
  M9399_02555 (FtsW) [URJ26815.1]
  M9399_01700 (RodA) [URJ26674.1]
CE9
  M9399_01630 (NagA) [URJ27211.1]
CE11
  M9399_02525 (LpxC) [URJ26809.1]
CBM50
  M9399_02415 [URJ27252.1]